GMP biosynthesis in Methylocystis bryophila

Class: Purine metabolism. Proteins placed by automatic annotation (unreviewed entries).

Sub-pathway: GMP from XMP (L-Gln route)
Step 1 of 1: GMP synthase (glutamine-hydrolyzing) (EC 6.3.5.2). Genes: guaA (B1812_20710, A0A1W6MZX8)
  XMP + L-glutamine + ATP + H2O = GMP + L-glutamate + AMP + diphosphate + 2 H(+) [RHEA:11680]
